IgSF CAM signaling - Polypterus senegalus (gray bichir)
KEGG pathway psex04517
Organism: Polypterus senegalus (gray bichir) (Eukaryotes > Animals > Fishes > other Actinopterygii)
Projected from a reference pathway through KEGG orthologs, so not all of it need apply to this organism.

[Interactions and regulation (reference wiring, genes placed by orthology)]
  nrcama binds nrcama.
  nrcama activates the complex of 120531960 [NRP2] + plxna2 group (plxna2, plxna4, plxna3, 120541257 [PLXNA]), ank3b/120533089 [ANK2], ezrb and kcnq2b/kcnq3.
  ank3b/120533089 [ANK2] binds sptan1 group (sptan1, sptbn2, 120519091 [SPTBN1_4_5], 120538737 [SPTBN1_4_5]).
  ezrb binds 120516562 [ACTB_G1] group (120516562 [ACTB_G1], 120516655 [ACTB_G1], 120517690 [ACTB_G1], 120521604 [ACTB_G1], 120531406 [ACTB_G1], 120531407 [ACTB_G1], 120542490 [ACTB_G1]).
  120535826 [F11R] binds 120535826 [F11R].
  120535826 [F11R] activates 120525817 [AF6], rapgef6/rapgef2, the complex of pard3aa + pard6b/pard6gb/pard6a + prkci and tjp2a.
  rapgef6/rapgef2 activates rap1b/120526306 [RAP1A].
  120525817 [AF6] activates rap1b/120526306 [RAP1A].
  nfasca binds nrcama.
  cntn2/120533861 [CNTN1] binds nrcama.
  gldn binds nrcama.
  ntn1a/ntn2 binds dcc.
  dcc activates 120515784 [PTK2], 120519274 [NCK1], pak1 and plcg1/plcg2/120529699 [PLCG1].
  120515784 [PTK2] activates fynb/src.
  fynb/src activates rhoaa group (rhoaa, 120525195 [RHOA], 120525682 [RHOA], 120540437 [RHOA]).
  plcg1/plcg2/120529699 [PLCG1] activates D-myo-Inositol 1,4,5-trisphosphate.
  pak1 activates cdc42/120535673 [CDC42] and 120542171 [RAC1].
  120519274 [NCK1] activates cdc42/120535673 [CDC42] and 120542171 [RAC1].
  ntn1a/ntn2 binds the complex of unc5b/unc5db/unc5a + dcc.
  The complex of unc5b/unc5db/unc5a + dcc activates ptpn11b/ptpn11a.
  src activates the complex of unc5b/unc5db/unc5a + dcc by phosphorylation.
  120515784 [PTK2] activates the complex of unc5b/unc5db/unc5a + dcc by phosphorylation.
  itga5/itgb3a binds 120535826 [F11R].
  itgb2 binds 120535826 [F11R].
  jam3a/120522482 [JAM2] binds 120522482 [JAM2].
  120522482 [JAM2] activates the complex of pard3aa + pard6b/pard6gb/pard6a + prkci and tjp2a.
  itga4/itgb1a binds 120522482 [JAM2].
  jam3a/120522482 [JAM2] binds jam3a.
  jam3a activates the complex of pard3aa + pard6b/pard6gb/pard6a + prkci and tjp2a.
  cxadr/120539522 [CXADR] binds jam3a.
  itgb2/120536576 [ITGAM] binds jam3a.
  l1cama binds l1cama.
  l1cama activates kdr, fgfr1a, the complex of nrp1a + plxna2 group, ank3b/120533089 [ANK2] and ezrb.
  cntn2/120533861 [CNTN1] binds l1cama.
  gldn binds nfasca.
  nfasca activates ank3b/120533089 [ANK2], ezrb and 120524854 [SCN8A].
  slit2/120542482 [SLIT1] binds robo1/robo2.
  robo1/robo2 activates srgap2/srgap1a/srgap3 and abl1.
  robo1/robo2 inhibits akt3a/akt2.
  abl1 inhibits ctnnb1 by phosphorylation.
  ctnnb1 binds cdh2.
  srgap2/srgap1a/srgap3 inhibits cdc42/120535673 [CDC42] and rhoaa group.
  akt3a/akt2 inhibits gsk3ba by phosphorylation.
  gsk3ba inhibits ctnnb1 by phosphorylation.
  robo3 activates robo1/robo2.
  itgb2 binds jam3a.
  itga5/itgb3a binds jam3a.
  jam3a binds cxadr/120539522 [CXADR].
  cxadr/120539522 [CXADR] activates 120532100 [MPDZ], magi1b and rapgef6.
  magi1b activates rap1b/120526306 [RAP1A].
  rapgef6 activates rap1b/120526306 [RAP1A].
  cxadr/120539522 [CXADR] binds cxadr/120539522 [CXADR].
  nrcama binds nfasca.
  The complex of cntnap1 + 120533861 [CNTN1] binds nfasca.
  slit2 binds robo2.
  robo2 inhibits 120519274 [NCK1].
  robo2 activates srgap2/srgap1a/srgap3.
  srgap2/srgap1a/srgap3 inhibits the complex of myh14/myh9a/myh11b + myl12.1/120538399 [MYL9]/120525180 [MYL6].
  120519274 [NCK1] activates the complex of 120529034 [WASL] + pak4 group (pak4, pak1, pak5, 120518982 [PAK6], 120534503 [PAK2], 120537529 [PAK3]).
  The complex of 120529034 [WASL] + pak4 group activates 120516562 [ACTB_G1] group.
  120535937 [ESAM] binds 120535937 [ESAM].
  120535937 [ESAM] activates magi1b.
  clmpa binds clmpa.
  120533861 [CNTN1] binds 120533861 [CNTN1].
  120533861 [CNTN1] activates epb41l2/epb41l3a/120538390 [EPB41L1_2_3] and fynb.
  epb41l2/epb41l3a/120538390 [EPB41L1_2_3] binds sptan1/sptbn2.
  nfasca binds 120533861 [CNTN1].
  l1cama binds 120533861 [CNTN1].
  nrcama binds 120533861 [CNTN1].
  cntn2 binds cntn2.
  cntn2 activates epb41l2/epb41l3a/120538390 [EPB41L1_2_3] and kcna4 group (kcna4, 120539423 [KCNA1], 120526254 [KCNA2], 120539421 [KCNA6]).
  cntnap1 activates 120533861 [CNTN1].
  slit2 binds the complex of robo1 + robo4.
  The complex of robo1 + robo4 activates unc5b/unc5db/unc5a, cdc42/120535673 [CDC42], 120540672 [PXN] and git1.
  unc5b/unc5db/unc5a inhibits kdr.
  git1 inhibits arf6a.
  arf6a activates 120542171 [RAC1].
  120540672 [PXN] inhibits arf6a.
  cdc42/120535673 [CDC42] activates zgc:158689.
  zgc:158689 indirectly activates 120516562 [ACTB_G1] group.
  slit3 binds the complex of robo1 + robo4.
  ptprfa/ptprsa/120532913 [PTPRD] binds ptprfa/ptprsa/120532913 [PTPRD].
  ptprfa/ptprsa/120532913 [PTPRD] activates ppfia4 group (ppfia4, ppfia2, ppfia3, 120526032 [PPFIA]), the complex of caskin1/120517964 [CASKIN] + caska and 120515459 [TRIO].
  ppfia4 group activates erc1b, rims1b, git1 and grip1/grip2b.
  120515459 [TRIO] activates rhoaa group and 120542171 [RAC1].
  lrfn5a binds ptprfa/ptprsa/120532913 [PTPRD].
  lrrc4ca binds ptprfa.
  ncam1a/120522832 [NCAM] binds cntn2.
  l1cama binds cntn2.
  nrcama binds cntn2.
  120522557 [APP] binds cntn2.
  cntnap2a activates cntn2.
  kirrel3b/120518438 [KIRREL] binds kirrel3b/120518438 [KIRREL].
  kirrel3b/120518438 [KIRREL] activates 120526086 [CD2AP], 120519274 [NCK1], the complex of pard3aa + pard6b/pard6gb/pard6a + prkci and caska.
  120519274 [NCK1] indirectly activates 120529034 [WASL].
  120529034 [WASL] indirectly activates arpc5b group (arpc5b, arpc5lb, arpc4l, arpc3, arpc1a, arpc1b, arpc2, 120539734 [ARPC3], zgc:86896, 120530790 [ACTR3]).
  arpc5b group activates 120516562 [ACTB_G1] group.
  120526086 [CD2AP] indirectly activates nphs2.
  nphs2 activates trpc6a and 120516562 [ACTB_G1] group.
  magi1b/magi2a activates 120516562 [ACTB_G1] group.
  120541406 [NTRK3] binds ptprsa.
  ptprsa activates ctnnb1 by dephosphorylation.
  ctnnb1 binds 120534870 [CDH1]/120535420 [CDH1].
  slitrk6 group (slitrk6, slitrk2, 120523780 [SLITRK1], 120523784 [SLITRK5]) binds ptprsa.
  il1rapl2/120523506 [IL1RAPL] binds 120532913 [PTPRD].
  120532913 [PTPRD] activates mtss1/mtss2b.
  120537032 [IL1RAP] binds 120532913 [PTPRD].
  nlgn4xa group (nlgn4xa, nlgn2a, nlgn1, nlgn3a) binds 120532913 [PTPRD].
  mpz binds mpz.
  mpz activates mbpa.
  120525195 [RHOA] group (rhoaa, 120525195 [RHOA], 120525682 [RHOA], 120540437 [RHOA], 120542171 [RAC1]) indirectly activates 120515784 [PTK2], bcar1, 120540672 [PXN] and mylk5 group (mylk5, mylka, mylk3, 120529538 [MYLK], 120538383 [MYLK]).
  120525195 [RHOA] group activates msna/ezrb/120523026 [RDX] and actn1/120540168 [ACTN1_4].
  actn1/120540168 [ACTN1_4] binds 120516562 [ACTB_G1] group.
  msna/ezrb/120523026 [RDX] binds 120516562 [ACTB_G1] group.
  prkcba/120517149 [PRKCA]/120518916 [PRKCG] indirectly activates mapk14b group (mapk14b, mapk13, mapk11, mapk12a, zgc:171775), mapk10/120542011 [JNK] and mapk3/mapk1.
  slitrk2/120523780 [SLITRK1]/120531439 [SLITRK3] binds 120532913 [PTPRD].
  nectin3b/si:ch73-22o12.1 binds si:ch73-22o12.1.
  si:ch73-22o12.1 activates 120525817 [AF6].
  120525817 [AF6] activates lmo7a, ssx2ipa, actn1/120540168 [ACTN1_4], 120516032 [SORBS1], vcla and cdc42/120535673 [CDC42].
  ssx2ipa activates 120516562 [ACTB_G1] group.
  lmo7a activates 120516562 [ACTB_G1] group.
  actn1/120540168 [ACTN1_4] activates 120516562 [ACTB_G1] group.
  cdc42/120535673 [CDC42] indirectly activates iqgap1.
  rap1b/120526306 [RAP1A] indirectly activates iqgap1.
  120516032 [SORBS1] activates 120516562 [ACTB_G1] group.
  vcla activates 120516562 [ACTB_G1] group.
  GD1b/D-Galactosyl-N-acetyl-D-galactosaminyl-(N-acetylneuraminyl)-D-galactosyl-D-glucosylceramide/N-Acetylneuraminyl-D-galactosyl-N-acetyl-D-galactosaminyl-(N-acetylneuraminyl)-D-galactosyl-D-glucosylceramide binds mag.
  mag activates tubb1 group (tubb1, tubb6, 120525205 [TUBA], 120525208 [TUBA], 120525209 [TUBA], 120525211 [TUBA], 120525489 [TUBA], 120526300 [TUBA], 120531271 [TUBA], 120531272 [TUBA], 120531273 [TUBA], 120531274 [TUBA], 120532507 [TUBA], 120532509 [TUBA], 120534363 [TUBA], 120534465 [TUBA], 120534482 [TUBA], 120537565 [TUBA], 120537566 [TUBA], 120537949 [TUBA], 120529550 [TUBB], 120529553 [TUBB], 120529554 [TUBB], 120535509 [TUBB], 120539667 [TUBB], 120541106 [TUBB], 120542025 [TUBB], 120542069 [TUBB], 120542070 [TUBB]) and 120531653 [DYNLL]/120540736 [DYNLL].
  fynb/lck activates prkcq and inpp5d by phosphorylation.
  inpp5d indirectly activates dok1b/120539480 [DOK2].
  dok1b/120539480 [DOK2] indirectly activates 120532863 [RASA1].
  nectin3b/si:ch73-22o12.1 binds nectin3b.
  nectin3b activates 120525817 [AF6].
  cadm4 group (cadm4, cadm1a, cadm3, 120524434 [CADM2]) binds cadm3.
  cadm3 activates caska, mpp3a/pals2b and epb41l2/epb41l3a/120538390 [EPB41L1_2_3].
  mpp3a/pals2b indirectly activates 120516562 [ACTB_G1] group.
  caska indirectly activates 120516562 [ACTB_G1] group.
  epb41l2/epb41l3a/120538390 [EPB41L1_2_3] indirectly activates 120516562 [ACTB_G1] group.
  cadm1a group (cadm1a, nectin3b, cadm3, 120524434 [CADM2]) binds cadm1a.
  cadm1a activates caska, mpp3a/pals2b and epb41l2/epb41l3a/120538390 [EPB41L1_2_3].
  si:ch73-264p11.1 activates fynb.
  fynb activates plcg1/plcg2/120529699 [PLCG1] by phosphorylation.
  plcg1/plcg2/120529699 [PLCG1] indirectly activates Calcium cation.
  plcg1/plcg2/120529699 [PLCG1] indirectly activates mapk3/mapk1.
  grb2a activates lcp2a.
  grb2a indirectly activates pik3r3b group (pik3r3b, pik3r1, pik3r2, pik3cd, pik3cb, pik3ca, 120525111 [PIK3CA_B_D]).
  pik3r3b group indirectly activates akt3a/akt2.
  akt3a/akt2 inhibits foxo1a by phosphorylation.
  grb2a activates inpp5d.
  inpp5d indirectly inhibits map2k1/map2k2a, pik3r3b group and traf6.
  pik3r3b group indirectly activates 120542912 [PDPK1].
  120542912 [PDPK1] indirectly activates akt3a/akt2.

[Genes]
  mylk5 (120517084): myosin light chain kinase, smooth muscle isoform X1 [K00907; EC 2.7.11.18]
  120529538: myosin-light-chain kinase [K00907; EC 2.7.11.18]
  mylka (120531737): myosin light chain kinase, smooth muscle [K00907; EC 2.7.11.18]
  mylk3 (120535353): myosin light chain kinase 3 isoform X1 [K00907; EC 2.7.11.18]
  120538383: myosin-light-chain kinase [K00907; EC 2.7.11.18]
  120525111: phosphatidylinositol-4,5-bisphosphate 3-kinase catalytic subunit alpha/beta/delta [K00922; EC 2.7.1.153]
  pik3cd (120530839): phosphatidylinositol 4,5-bisphosphate 3-kinase catalytic subunit delta isoform [K00922; EC 2.7.1.153]
  pik3cb (120530887): phosphatidylinositol 4,5-bisphosphate 3-kinase catalytic subunit beta isoform [K00922; EC 2.7.1.153]
  pik3ca (120532592): phosphatidylinositol 4,5-bisphosphate 3-kinase catalytic subunit alpha isoform [K00922; EC 2.7.1.153]
  plcg1 (120515081): 1-phosphatidylinositol 4,5-bisphosphate phosphodiesterase gamma-1 isoform X1 [K01116; EC 3.1.4.11]
  120529699: phosphatidylinositol phospholipase C, gamma-1 [K01116; EC 3.1.4.11]
  ctnnb1 (120516099): catenin beta-1 isoform X1 [K02105]
  pik3r3b (120514216): phosphoinositide-3-kinase, regulatory subunit 3b (gamma) isoform X1 [K02649]
  pik3r1 (120532558): phosphatidylinositol 3-kinase regulatory subunit alpha isoform X1 [K02649]
  pik3r2 (120537570): phosphatidylinositol 3-kinase regulatory subunit beta [K02649]
  120517149: classical protein kinase C alpha type [K02677; EC 2.7.11.13]
  gsk3ba (120522916): glycogen synthase kinase-3 beta isoform X1 [K03083; EC 2.7.11.26]
  inpp5d (120535108): phosphatidylinositol-3,4,5-trisphosphate 5-phosphatase 1 [K03084; EC 3.1.3.86]
  traf6 (120523208): TNF receptor-associated factor 6 [K03175; EC 2.3.2.27]
  fga (120527156): fibrinogen alpha chain [K03903]
  fgb (120527153): fibrinogen beta chain [K03904]
  fgg (120527157): fibrinogen gamma chain [K03905]
  pard3aa (120529617): partitioning defective protein 3 [K04237]
  120532863: Ras GTPase-activating protein 1 [K04352]
  120526306: Ras-related protein Rap-1A [K04353]
  fgfr1a (120538938): fibroblast growth factor receptor 1-A isoform X1 [K04362; EC 2.7.10.1]
  grb2a (120517145): growth factor receptor-bound protein 2a [K04364]
  map2k1 (120541670): dual specificity mitogen-activated protein kinase kinase 1 [K04368; EC 2.7.12.2]
  map2k2a (120537759): dual specificity mitogen-activated protein kinase kinase 2a [K04369; EC 2.7.12.2]
  mapk3 (120536571): mitogen-activated protein kinase 3 [K04371; EC 2.7.11.24]
  mapk1 (120540631): mitogen-activated protein kinase 1 [K04371; EC 2.7.11.24]
  120542171: Ras-related C3 botulinum toxin substrate 1 [K04392]
  cdc42 (120530955): cell division control protein 42 homolog isoform X1 [K04393]
  120535673: cell division control protein 42 homolog [K04393]
  pak1 (120524391): p21-activated kinase 1 [K04409; EC 2.7.11.1]
  120534503: p21-activated kinase 2 [K04410; EC 2.7.11.1]
  mapk10 (120527417): mitogen-activated protein kinase 10 isoform X1 [K04440; EC 2.7.11.24]
  120542011: mitogen-activated protein kinase 8/9/10 (c-Jun N-terminal kinase) [K04440; EC 2.7.11.24]
  mapk14b (120526229): mitogen-activated protein kinase 14B isoform X1 [K04441; EC 2.7.11.24]
  mapk13 (120526230): mitogen-activated protein kinase 13 [K04441; EC 2.7.11.24]
  mapk11 (120539589): mitogen-activated protein kinase 11 isoform X1 [K04441; EC 2.7.11.24]
  mapk12a (120539590): mitogen-activated protein kinase 12 [K04441; EC 2.7.11.24]
  zgc:171775 (120540369): STKc_p38 domain-containing protein [K04441; EC 2.7.11.24]
  akt3a (120516788): RAC-gamma serine/threonine-protein kinase [K04456; EC 2.7.11.1]
  akt2 (120538705): RAC-beta serine/threonine-protein kinase isoform X1 [K04456; EC 2.7.11.1]
  120525195: Ras homolog gene family, member A [K04513]
  120525682: Ras homolog gene family, member A [K04513]
  120540437: Ras homolog gene family, member A [K04513]
  rhoaa (120543183): rho-related GTP-binding protein RhoA-A [K04513]
  120522557: amyloid-beta A4 protein-like isoform X1 [K04520]
  120537032: interleukin 1 receptor accessory protein [K04723]
  120524854: voltage-gated sodium channel type VIII alpha [K04840]
  120539423: potassium voltage-gated channel Shaker-related subfamily A member 1 [K04874]
  120526254: potassium voltage-gated channel Shaker-related subfamily A member 2 [K04875]
  kcna4 (120529755): potassium voltage-gated channel Shaker-related subfamily A member 4 [K04877]
  120539421: potassium voltage-gated channel Shaker-related subfamily A member 6 [K04879]
  kcnq2b (120538023): potassium voltage-gated channel KQT-like subfamily member 2 [K04927]
  kcnq3 (120529812): potassium voltage-gated channel KQT-like subfamily member 3 [K04928]
  trpc6a (120523242): transient receptor potential cation channel subfamily C member 6 [K04969]
  kdr (120527610): vascular endothelial growth factor receptor 2 [K05098; EC 2.7.10.1]
  120541406: neurotrophic tyrosine kinase, receptor type 3 [K05101; EC 2.7.10.1]
  120523506: interleukin 1 receptor accessory protein-like [K05170]
  il1rapl2 (120537376): interleukin 1 receptor accessory protein-like [K05170]
  zgc:158689 (120518518): BAI1-associated protein 2 [K05627]
  magi2a (120533924): atrophin-1 interacting protein 1 [K05629]
  magi1b (120540245): atrophin-1 interacting protein 3 (BAI1-associated protein 1) [K05631]
  120534870: cadherin-4-like [K05689]
  120535420: B-cadherin-like [K05689]
  120516562: actin, cytoplasmic 2-like isoform X1 [K05692]
  120516655: actin, cytoplasmic 2-like [K05692]
  120517690: actin, cytoplasmic type 5 [K05692]
  120521604: actin, cytoplasmic 2-like isoform X1 [K05692]
  120531406: actin, cytoplasmic 2-like [K05692]
  120531407: actin, cytoplasmic 3-like [K05692]
  120542490: actin, cytoplasmic 2 [K05692]
  ptprfa (120514292): protein tyrosine phosphatase receptor type Fa isoform X1 [K05695; EC 3.1.3.48]
  ptpn6 (120535733): tyrosine-protein phosphatase non-receptor type 6 [K05697; EC 3.1.3.48]
  actn1 (120518914): actinin alpha 1/4 [K05699]
  120540168: actinin alpha 1/4 [K05699]
  vcla (120541689): vinculin [K05700]
  120525817: afadin [K05702]
  fynb (120525553): tyrosine-protein kinase Fyn [K05703; EC 2.7.10.2]
  src (120514252): proto-oncogene tyrosine-protein kinase Src isoform X1 [K05704; EC 2.7.10.2]
  itgb1a (120529621): integrin beta-1a isoform X1 [K05719]
  120515784: focal adhesion kinase 1 [K05725; EC 2.7.10.2]
  bcar1 (120535285): breast cancer anti-estrogen resistance 1 [K05726]
  csk (120541488): C-terminal Src kinase [K05728; EC 2.7.10.4]
  120537529: p21-activated kinase 3 [K05733; EC 2.7.11.1]
  pak4 (120538779): p21-activated kinase 4 [K05734; EC 2.7.11.1]
  120518982: p21-activated kinase 6 [K05735; EC 2.7.11.1]
  pak5 (120516690): p21-activated kinase 5 [K05736; EC 2.7.11.1]
  git1 (120531611): G protein-coupled receptor kinase interactor 1 [K05737]
  arpc5b (120514288): actin related protein 2/3 complex, subunit 5 [K05754]
  arpc5lb (120535104): actin related protein 2/3 complex, subunit 5 [K05754]
  arpc4l (120534227): actin related protein 2/3 complex, subunit 4 [K05755]
  120539734: actin related protein 2/3 complex, subunit 3 [K05756]
  arpc3 (120540956): actin related protein 2/3 complex, subunit 3 [K05756]
  zgc:86896 (120517382): actin related protein 2/3 complex, subunit 1A/1B [K05757]
  arpc1a (120542246): actin related protein 2/3 complex, subunit 1A/1B [K05757]
  arpc1b (120542287): actin related protein 2/3 complex, subunit 1A/1B [K05757]
  arpc2 (120531208): actin related protein 2/3 complex, subunit 2 [K05758]
  120540672: paxillin [K05760]
  120523026: radixin [K05762]
  msna (120537418): moesin [K05763]
  lck (120517568): lymphocyte cell-specific protein tyrosine kinase [K05856; EC 2.7.10.2]
  plcg2 (120535553): 1-phosphatidylinositol 4,5-bisphosphate phosphodiesterase gamma-2 [K05859; EC 3.1.4.11]
  prkci (120534000): protein kinase C iota type [K06069; EC 2.7.11.13]
  lmo7a (120523761): F-box protein 20 [K06084]
  ssx2ipa (120514800): synovial sarcoma, X breakpoint 2 interacting protein [K06085]
  120516032: sorbin and SH3 domain-containing protein 1 isoform X1 [K06086]
  120535826: junctional adhesion molecule A-like [K06089]
  pard6b (120514723): partitioning defective protein 6 [K06093]
  pard6gb (120515763): partitioning defective protein 6 [K06093]
  pard6a (120535296): partitioning defective protein 6 [K06093]
  120532100: multiple PDZ domain protein [K06095]
  tjp2a (120527394): tight junction protein 2 [K06098]
  caska (120523635): calcium/calmodulin-dependent serine protein kinase [K06103; EC 2.7.11.1]
  sptan1 (120536027): spectrin alpha, non-erythrocytic (fodrin) [K06114]
  120519091: spectrin beta chain, erythrocytic-like [K06115]
  120538737: spectrin beta chain, non-erythrocytic 4-like [K06115]
  120542912: 3-phosphoinositide dependent protein kinase-1 [K06276; EC 2.7.11.1]
  120536576: integrin alpha-X-like isoform X1 [K06461]
  itgb2 (120531216): integrin beta-2 [K06464]
  itga4 (120531907): integrin alpha-4 [K06483]
  itga5 (120524958): integrin alpha-5 [K06484]
  120522832: neural cell adhesion molecule 2-like isoform X1 [K06491]
  ncam1a (120535879): neural cell adhesion molecule 1a isoform X1 [K06491]
  itgb3a (120518177): integrin beta-3a [K06493]
  si:ch73-22o12.1 (120541481): nectin-2 isoform X1 [K06531]
  l1cama (120542917): neural cell adhesion molecule L1.2 isoform X1 [K06550]
  nectin3b (120523553): nectin-3-like protein isoform X1 [K06592]
  abl1 (120536002): tyrosine-protein kinase ABL1 [K06619; EC 2.7.10.2]
  nrp1a (120529619): neuropilin-1a isoform X1 [K06724]
  120522482: junctional adhesion molecule B-like isoform X1 [K06735]
  cdh2 (120530298): cadherin-2 isoform X1 [K06736]
  robo1 (120524042): roundabout, axon guidance receptor 1 [K06753]
  robo2 (120524044): roundabout, axon guidance receptor 2 [K06754]
  robo3 (120535934): roundabout, axon guidance receptor 3 [K06755]
  nrcama (120533862): neuronal cell adhesion molecule [K06756]
  nfasca (120526132): neurofascin [K06757]
  120533861: contactin-1-like [K06759]
  cntn2 (120526131): contactin-2 [K06760]
  dcc (120527234): deleted in colorectal carcinoma [K06765]
  mpz (120518268): myelin protein zero [K06770]
  mag (120540137): myelin associated glycoprotein [K06771]
  120532913: receptor-type tyrosine-protein phosphatase delta [K06777; EC 3.1.3.48]
  ptprsa (120537863): receptor-type tyrosine-protein phosphatase S [K06778; EC 3.1.3.48]
  cadm3 (120518551): cell adhesion molecule 3 [K06780]
  cadm1a (120535884): cell adhesion molecule 1 [K06781]
  120524434: cell adhesion molecule 2 [K06782]
  cadm4 (120541528): cell adhesion molecule 4 [K06783]
  robo4 (120535933): roundabout, axon guidance receptor 4 [K06784]
  jam3a (120535945): junctional adhesion molecule 3 [K06785]
  120535937: endothelial cell adhesion molecule [K06787]
  cxadr (120523333): coxsackievirus and adenovirus receptor [K06788]
  120539522: coxsackievirus and adenovirus receptor [K06788]
  clmpa (120535949): adipocyte-specific adhesion molecule [K06789]
  120531960: neuropilin 2 [K06819]
  plxna2 (120526181): plexin A [K06820]
  plxna4 (120534093): plexin A [K06820]
  120541257: plexin A [K06820]
  plxna3 (120541861): plexin A [K06820]
  120542482: slit homolog 1 protein-like [K06838]
  slit2 (120527765): slit homolog 2 protein isoform X1 [K06839]
  ntn1a (120518084): netrin-1a isoform X1 [K06843]
  ntn2 (120542503): netrin 2 [K06843]
  slit3 (120542064): slit homolog 3 protein isoform X1 [K06850]
  foxo1a (120524028): forkhead box protein O1-A [K07201]
  ptpn11b (120530867): tyrosine-protein phosphatase non-receptor type 11 [K07293; EC 3.1.3.48]
  ptpn11a (120540494): tyrosine-protein phosphatase non-receptor type 11 [K07293; EC 3.1.3.48]
  lcp2a (120543065): lymphocyte cytosolic protein 2 [K07361]
  120519274: NCK adaptor protein 1 [K07365]
  120525205: tubulin alpha [K07374]
  120525208: tubulin alpha [K07374]
  120525209: tubulin alpha [K07374]
  120525211: tubulin alpha [K07374]
  120525489: tubulin alpha [K07374]
  120526300: tubulin alpha [K07374]
  120531271: tubulin alpha [K07374]
  120531272: tubulin alpha [K07374]
  120531273: tubulin alpha [K07374]
  120531274: tubulin alpha [K07374]
  120532507: tubulin alpha [K07374]
  120532509: tubulin alpha [K07374]
  120534363: tubulin alpha [K07374]
  120534465: tubulin alpha [K07374]
  120534482: tubulin alpha [K07374]
  120537565: tubulin alpha [K07374]
  120537566: tubulin alpha [K07374]
  120537949: tubulin alpha [K07374]
  tubb1 (120514390): tubulin beta-1 chain [K07375]
  120529550: tubulin beta [K07375]
  120529553: tubulin beta [K07375]
  120529554: tubulin beta [K07375]
  tubb6 (120530389): tubulin beta-5 chain [K07375]
  120535509: tubulin beta [K07375]
  120539667: tubulin beta [K07375]
  120541106: tubulin beta [K07375]
  120542025: tubulin beta [K07375]
  120542069: tubulin beta [K07375]
  120542070: tubulin beta [K07375]
  nlgn4xa (120522855): neuroligin [K07378]
  nlgn2a (120525010): neuroligin [K07378]
  nlgn1 (120532672): neuroligin [K07378]
  nlgn3a (120537131): neuroligin [K07378]
  cntnap1 (120518122): contactin associated protein 1 [K07379]
  cntnap2a (120529479): contactin associated protein-like 2 [K07380]
  unc5b (120539010): netrin receptor unc-5 [K07521]
  unc5db (120539306): netrin receptor unc-5 [K07521]
  unc5a (120542346): netrin receptor unc-5 [K07521]
  lrrc4ca (120523115): netrin-G1 ligand [K07523]
  srgap2 (120526154): SLIT-ROBO Rho GTPase activating protein [K07526]
  srgap1a (120533825): SLIT-ROBO Rho GTPase activating protein [K07526]
  srgap3 (120540370): SLIT-ROBO Rho GTPase activating protein [K07526]
  rap1b (120539577): Ras-related protein Rap-1B [K07836]
  arf6a (120518349): ADP-ribosylation factor 6 [K07941]
  si:ch73-264p11.1 (120523859): SH2 domain-containing protein 1B [K07989]
  ezrb (120516905): ezrin [K08007]
  rapgef2 (120527176): Rap guanine nucleotide exchange factor 2 [K08018]
  rapgef6 (120542797): Rap guanine nucleotide exchange factor 6 [K08020]
  120515459: triple functional domain protein [K08810; EC 2.7.11.1]
  120533089: ankyrin-2 [K09255]
  ank3b (120540538): ankyrin-3 [K09259]
  myh14 (120518306): myosin heavy chain 9/10/11/14 [K10352]
  myh9a (120537467): myosin heavy chain 9/10/11/14 [K10352]
  myh11b (120542698): myosin heavy chain 9/10/11/14 [K10352]
  120531653: dynein light chain 2, cytoplasmic [K10418]
  120540736: dynein light chain 1, cytoplasmic [K10418]
  120525180: myosin light chain 6 [K12751]
  120538399: myosin regulatory light chain 9 [K12755]
  myl12.1 (120530372): myosin regulatory light chain 12 [K12757]
  120526086: CD2-associated protein [K13738]
  dok1b (120527931): docking protein 1 [K14752]
  rims1b (120516964): regulating synaptic membrane exocytosis protein 1 [K15291]
  erc1b (120533665): ELKS/RAB6-interacting/CAST family member 1 [K16072]
  lrfn5a (120518655): leucine-rich repeat and fibronectin type-III domain-containing protein 5 [K16358]
  gldn (120539947): gliomedin [K16364]
  iqgap1 (120541601): Ras GTPase-activating-like protein IQGAP1 [K16848]
  mbpa (120515393): myelin basic protein [K17269]
  prkcq (120534075): protein kinase C theta type isoform X1 [K18052; EC 2.7.11.13]
  nphs2 (120538314): podocin [K18268]
  120530790: actin-related protein 3-B [K18584]
  prkcba (120542651): protein kinase C, beta a isoform X1 [K19662; EC 2.7.11.13]
  120518916: classical protein kinase C gamma type [K19663; EC 2.7.11.13]
  mtss1 (120515061): metastasis suppressor protein 1 [K20128]
  mtss2b (120535379): metastasis suppressor protein 1 [K20128]
  120539480: docking protein 2 [K20234]
  grip1 (120539550): glutamate receptor-interacting protein [K20251]
  grip2b (120540402): glutamate receptor-interacting protein [K20251]
  120517964: CASK-interacting protein [K21952]
  caskin1 (120543105): CASK-interacting protein [K21952]
  120529034: neural Wiskott-Aldrich syndrome protein [K23612]
  sptbn2 (120539198): spectrin beta, non-erythrocytic 2 [K23932]
  epb41l2 (120525293): band 4.1-like protein 1/2/3 [K23961]
  epb41l3a (120530365): band 4.1-like protein 1/2/3 [K23961]
  120538390: band 4.1-like protein 1/2/3 [K23961]
  mpp3a (120518088): MAGUK p55 subfamily member 3 [K24049]
  120523780: SLIT and NTRK-like protein 1 [K25832]
  slitrk2 (120537365): SLIT and NTRK-like protein 2 [K25833]
  120531439: SLIT and NTRK-like protein 3 [K25834]
  120523784: SLIT and NTRK-like protein 5 [K25836]
  slitrk6 (120523782): SLIT and NTRK-like protein 6 [K25837]
  120518438: Kirrel/Neph family protein [K25874]
  kirrel3b (120535893): Kirrel/Neph family protein [K25874]
  120526032: liprin-alpha [K26226]
  ppfia4 (120526265): liprin-alpha [K26226]
  ppfia2 (120534282): liprin-alpha [K26226]
  ppfia3 (120543417): liprin-alpha [K26226]
  pals2b (120515343): MAGUK p55 subfamily member 6 [K28619]
